Organism: Candidatus Kinetoplastidibacterium galati TCC219. Proteins placed by automatic annotation (unreviewed entries).

Sub-pathway: D-ribose 5-phosphate from D-ribulose 5-phosphate (non-oxidative stage)
Step 1 of 1: ribose-5-phosphate isomerase (EC 5.3.1.6). Genes: rpiA (ST1E_0467, M1M0S4)
  aldehydo-D-ribose 5-phosphate = D-ribulose 5-phosphate [RHEA:14657]

Sub-pathway: D-glyceraldehyde 3-phosphate and beta-D-fructose 6-phosphate from D-ribose 5-phosphate and D-xylulose 5-phosphate (non-oxidative stage)
Step 2 of 3: transaldolase (EC 2.2.1.2). Genes: tal (ST1E_0406, M1LXS0)
  D-sedoheptulose 7-phosphate + D-glyceraldehyde 3-phosphate = D-erythrose 4-phosphate + beta-D-fructose 6-phosphate [RHEA:17053]

Pathway: pentose phosphate pathway (carbohydrate degradation) in Candidatus Kinetoplastidibacterium galati TCC219.
